Pathway: Phenylalanine metabolism - Psychrobacter cibarius
KEGG pathway pcia00360
Organism: Psychrobacter cibarius (Prokaryotes > Bacteria > other Gammaproteobacteria > Psychrobacter)
Genes are placed on KEGG's reference pathway by orthology. The organism may not use every step.
Class: Metabolism > Amino acid metabolism

[Reactions]
* 2-(1,2-Epoxy-1,2-dihydrophenyl)acetyl-CoA <=> 2-Oxepin-2(3H)-ylideneacetyl-CoA (R09837, EC 5.3.3.18). Catalysed by 2-(1,2-epoxy-1,2-dihydrophenyl)acetyl-CoA isomerase: Q6344_09600.
* 3-Oxo-5,6-dehydrosuberyl-CoA => 5-Carboxy-2-pentenoyl-CoA. 3-Oxo-5,6-dehydrosuberyl-CoA + CoA <=> 5-Carboxy-2-pentenoyl-CoA + Acetyl-CoA (R09839, EC 2.3.1.223). Catalysed by 2-(1,2-epoxy-1,2-dihydrophenyl)acetyl-CoA isomerase: Q6344_09600.
* Phenylpyruvate <=> L-Phenylalanine. L-Phenylalanine + 2-Oxoglutarate <=> Phenylpyruvate + L-Glutamate (R00694, EC 2.6.1.1, 2.6.1.57, 2.6.1.9). Catalysed by aspartate aminotransferase: Q6344_09800; histidinol-phosphate aminotransferase: hisC (Q6344_06285), Q6344_09740, Q6344_09745, hisC (Q6344_12865); aromatic-amino-acid transaminase: Q6344_06415.
* D-Phenylalanine => Phenylpyruvate. D-Phenylalanine + H2O + Quinone <=> Phenylpyruvate + Ammonia + Hydroquinone (R01374, EC 1.4.5.1). Catalysed by D-amino-acid dehydrogenase: Q6344_01005.
* Phenylpyruvate => 2-Hydroxyphenylacetate. Phenylpyruvate + Oxygen <=> 2-Hydroxyphenylacetate + CO2 (R01372, EC 1.13.11.27). Catalysed by 4-hydroxyphenylpyruvate dioxygenase: hppD (Q6344_06425).
* 2-Phenylacetamide => Phenylacetic acid. 2-Phenylacetamide + H2O <=> Phenylacetic acid + Ammonia (R02540, EC 3.5.1.4). Catalysed by amidase: Q6344_02565.
* L-Phenylalanine => 2-Phenylacetamide. L-Phenylalanine + Oxygen <=> 2-Phenylacetamide + CO2 (R00698, EC 1.11.1.21). Catalysed by catalase-peroxidase: katG (Q6344_06000).
* Phenethylamine <=> Phenylacetaldehyde. Phenethylamine + Oxygen + H2O <=> Phenylacetaldehyde + Ammonia + Hydrogen peroxide (R02613, EC 1.4.3.4). Catalysed by monoamine oxidase: Q6344_05885.
* L-Phenylalanine => L-Tyrosine. Tetrahydrobiopterin + L-Phenylalanine + Oxygen <=> Dihydrobiopterin + L-Tyrosine + H2O (R01795, EC 1.14.16.1). Catalysed by phenylalanine-4-hydroxylase: phhA (Q6344_06430).
